Organism: Candidatus Protofrankia datiscae. Proteins placed by automatic annotation (unreviewed entries).

Sub-pathway: heme O from protoheme
Step 1 of 1: heme o synthase (EC 2.5.1.141). Genes: ctaB (FsymDg_1708, F8B5I8)
  heme b + (2E,6E)-farnesyl diphosphate + H2O = Fe(II)-heme o + diphosphate [RHEA:28070]

Pathway: heme O biosynthesis (porphyrin-containing compound metabolism) in Candidatus Protofrankia datiscae.
